A KEGG organism pathway
Organism: Puccinia striiformis f. sp. tritici (wheat yellow rust fungus) (Eukaryotes > Fungi > Basidiomycetes > Pucciniomycetes)
Genes are placed on KEGG's reference pathway by orthology. The organism may not use every step.

## Reactions
  UDP-glucose => UDP-glucuronate. UDP-glucose + H2O + 2 NAD+ <=> UDP-glucuronate + 2 NADH + 2 H+ (R00286, EC 1.1.1.22). Catalysed by UDPglucose 6-dehydrogenase: Pst134EA_023226.
  L-Gulono-1,4-lactone => L-xylo-Hexulonolactone. L-Gulono-1,4-lactone + Oxygen <=> L-xylo-Hexulonolactone + Hydrogen peroxide (R03184, EC 1.1.3.8). Catalysed by L-gulonolactone oxidase: Pst134EA_017939.
  L-Galactose => L-Galactono-1,4-lactone. L-Galactose + NAD+ <=> L-Galactono-1,4-lactone + NADH + H+ (R07675, EC 1.1.1.316). Catalysed by L-galactose dehydrogenase: Pst134EA_015820.
  D-Glucuronolactone <=> D-Glucarate. D-Glucuronolactone + NAD+ + 2 H2O <=> D-Glucarate + NADH + H+ (R02957, EC 1.2.1.3). Catalysed by aldehyde dehydrogenase (NAD+): Pst134EA_004723, Pst134EA_004724, Pst134EA_009153, Pst134EA_020715, Pst134EA_026680, Pst134EA_026681; aldehyde dehydrogenase family 7 member A1: Pst134EA_000687.
  2,5-Dioxopentanoate <=> 2-Oxoglutarate. 2,5-Dioxopentanoate + NADP+ + H2O <=> 2-Oxoglutarate + NADPH + H+ (R00264, EC 1.2.1.3). Catalysed by aldehyde dehydrogenase (NAD+): Pst134EA_004723, Pst134EA_004724, Pst134EA_009153, Pst134EA_020715, Pst134EA_026680, Pst134EA_026681.

The pathway described above: Ascorbate and aldarate metabolism - Puccinia striiformis f. sp. tritici (wheat yellow rust fungus)
KEGG pathway pstr00053
Class: Metabolism > Carbohydrate metabolism
